# Enzyme classification > EC_6 ligases

Organism: Chenopodium quinoa
Source: MapMan bin assignment (PLAZA 5.0)

Enzyme classification > EC_6 ligases > EC_6.1 ligase forming carbon-oxygen bond (4):
AUR62007517, AUR62007553, AUR62009179, LOC110727409

Enzyme classification > EC_6 ligases > EC_6.2 ligase forming carbon-sulfur bond (8):
LOC110735914, LOC110725153, LOC110722686, AUR62024606, LOC110734248, AUR62011387, LOC110705024, AUR62010837

Enzyme classification > EC_6 ligases > EC_6.3 ligase forming carbon-nitrogen bond (2):
AUR62040382, AUR62024401

Enzyme classification > EC_6 ligases > EC_6.4 ligase forming carbon-carbon bond (2):
- AUR62032307
- LOC110713256 (biotin carboxylase 2, chloroplastic-like)

Enzyme classification > EC_6 ligases > EC_6.5 ligase forming phosphoric ester bond (1):
- AUR62026899

Identifier: 50.6
Parent bin: Enzyme classification
Child terms with annotated genes: Enzyme classification > EC_6 ligases > EC_6.1 ligase forming carbon-oxygen bond (4); Enzyme classification > EC_6 ligases > EC_6.2 ligase forming carbon-sulfur bond (8); Enzyme classification > EC_6 ligases > EC_6.3 ligase forming carbon-nitrogen bond (2); Enzyme classification > EC_6 ligases > EC_6.4 ligase forming carbon-carbon bond (2); Enzyme classification > EC_6 ligases > EC_6.5 ligase forming phosphoric ester bond (1)
